# Aminoacyl-tRNA biosynthesis - Pseudozyma flocculosa
KEGG pathway pfp00970
Organism: Pseudozyma flocculosa (Eukaryotes > Fungi > Basidiomycetes > Ustilaginomycetes)
Projected from a reference pathway through KEGG orthologs, so not all of it need apply to this organism.
Class: Genetic Information Processing > Translation

Reactions
- L-Tyrosine => L-Tyrosyl-tRNA(Tyr). ATP + L-Tyrosine + tRNA(Tyr) <=> AMP + Diphosphate + L-Tyrosyl-tRNA(Tyr) (R02918, EC 6.1.1.1). Catalysed by tyrosyl-tRNA synthetase: PFL1_03123, PFL1_02639.
- L-Alanine => L-Alanyl-tRNA. ATP + L-Alanine + tRNA(Ala) <=> AMP + Diphosphate + L-Alanyl-tRNA (R03038, EC 6.1.1.7). Catalysed by alanyl-tRNA synthetase: PFL1_03091.
- L-Arginine => L-Arginyl-tRNA(Arg). ATP + L-Arginine + tRNA(Arg) <=> AMP + Diphosphate + L-Arginyl-tRNA(Arg) (R03646, EC 6.1.1.19). Catalysed by arginyl-tRNA synthetase: PFL1_01097.
- L-Asparagine => L-Asparaginyl-tRNA(Asn). ATP + L-Asparagine + tRNA(Asn) <=> AMP + Diphosphate + L-Asparaginyl-tRNA(Asn) (R03648, EC 6.1.1.22). Catalysed by asparaginyl-tRNA synthetase: PFL1_05758.
- L-Asparaginyl-tRNA(Asn) => L-Aspartyl-tRNA(Asn). L-Asparaginyl-tRNA(Asn) + L-Glutamate + Orthophosphate + ADP <=> L-Aspartyl-tRNA(Asn) + L-Glutamine + ATP + H2O (R04212, EC 6.3.5.6). Catalysed by aspartyl-tRNA(Asn)/glutamyl-tRNA(Gln) amidotransferase subunit A: PFL1_03775; aspartyl-tRNA(Asn)/glutamyl-tRNA(Gln) amidotransferase subunit B: PFL1_04438.
- L-Cysteine => L-Cysteinyl-tRNA(Cys). ATP + L-Cysteine + tRNA(Cys) <=> AMP + Diphosphate + L-Cysteinyl-tRNA(Cys) (R03650, EC 6.1.1.16). Catalysed by cysteinyl-tRNA synthetase: PFL1_01879.
- L-Glutamine => Glutaminyl-tRNA. ATP + L-Glutamine + tRNA(Gln) <=> AMP + Diphosphate + Glutaminyl-tRNA (R03652, EC 6.1.1.18). Catalysed by glutaminyl-tRNA synthetase: PFL1_03128.
- Glutaminyl-tRNA => L-Glutamyl-tRNA(Gln). Glutaminyl-tRNA + L-Glutamate + Orthophosphate + ADP <=> L-Glutamyl-tRNA(Gln) + L-Glutamine + ATP + H2O (R03905, EC 6.3.5.7). Catalysed by aspartyl-tRNA(Asn)/glutamyl-tRNA(Gln) amidotransferase subunit A: PFL1_03775; aspartyl-tRNA(Asn)/glutamyl-tRNA(Gln) amidotransferase subunit B: PFL1_04438.
- Glycine => Glycyl-tRNA(Gly). ATP + Glycine + tRNA(Gly) <=> AMP + Diphosphate + Glycyl-tRNA(Gly) (R03654, EC 6.1.1.14). Catalysed by glycyl-tRNA synthetase: PFL1_05509.
- L-Histidine => L-Histidyl-tRNA(His). ATP + L-Histidine + tRNA(His) <=> AMP + Diphosphate + L-Histidyl-tRNA(His) (R03655, EC 6.1.1.21). Catalysed by histidyl-tRNA synthetase: PFL1_02104.
- L-Isoleucine => L-Isoleucyl-tRNA(Ile). ATP + L-Isoleucine + tRNA(Ile) <=> AMP + Diphosphate + L-Isoleucyl-tRNA(Ile) (R03656, EC 6.1.1.5). Catalysed by isoleucyl-tRNA synthetase: PFL1_03092, PFL1_00675.
- L-Leucine => L-Leucyl-tRNA. ATP + L-Leucine + tRNA(Leu) <=> AMP + Diphosphate + L-Leucyl-tRNA (R03657, EC 6.1.1.4). Catalysed by leucyl-tRNA synthetase: PFL1_03195.
- L-Lysine => L-Lysyl-tRNA. ATP + L-Lysine + tRNA(Lys) <=> AMP + Diphosphate + L-Lysyl-tRNA (R03658, EC 6.1.1.6). Catalysed by lysyl-tRNA synthetase, class II: PFL1_03188.
- L-Methionine => L-Methionyl-tRNA. ATP + L-Methionine + tRNA(Met) <=> AMP + Diphosphate + L-Methionyl-tRNA (R03659, EC 6.1.1.10). Catalysed by methionyl-tRNA synthetase: PFL1_02239, PFL1_00444.
- L-Methionyl-tRNA + 10-Formyltetrahydrofolate <=> Tetrahydrofolate + N-Formylmethionyl-tRNA (R03940, EC 2.1.2.9). Catalysed by methionyl-tRNA formyltransferase: PFL1_04314.
- L-Phenylalanine => L-Phenylalanyl-tRNA(Phe). ATP + L-Phenylalanine + tRNA(Phe) <=> AMP + Diphosphate + L-Phenylalanyl-tRNA(Phe) (R03660, EC 6.1.1.20). Catalysed by phenylalanyl-tRNA synthetase alpha chain: PFL1_06396, PFL1_05836; phenylalanyl-tRNA synthetase beta chain: PFL1_06016.
- L-Proline => L-Prolyl-tRNA(Pro). ATP + L-Proline + tRNA(Pro) <=> AMP + Diphosphate + L-Prolyl-tRNA(Pro) (R03661, EC 6.1.1.15). Catalysed by prolyl-tRNA synthetase: PFL1_06786, PFL1_02817.
- L-Serine => L-Seryl-tRNA(Ser). ATP + L-Serine + tRNA(Ser) <=> AMP + Diphosphate + L-Seryl-tRNA(Ser) (R03662, EC 6.1.1.11). Catalysed by seryl-tRNA synthetase: PFL1_02712, PFL1_02288.
- L-Threonine => L-Threonyl-tRNA(Thr). ATP + L-Threonine + tRNA(Thr) <=> AMP + Diphosphate + L-Threonyl-tRNA(Thr) (R03663, EC 6.1.1.3). Catalysed by threonyl-tRNA synthetase: PFL1_06417, PFL1_04316.
- L-Tryptophan => L-Tryptophanyl-tRNA(Trp). ATP + L-Tryptophan + tRNA(Trp) <=> AMP + Diphosphate + L-Tryptophanyl-tRNA(Trp) (R03664, EC 6.1.1.2). Catalysed by tryptophanyl-tRNA synthetase: PFL1_06457, PFL1_05555.
- L-Valine => L-Valyl-tRNA(Val). ATP + L-Valine + tRNA(Val) <=> AMP + Diphosphate + L-Valyl-tRNA(Val) (R03665, EC 6.1.1.9). Catalysed by valyl-tRNA synthetase: PFL1_02253.
- L-Aspartate => L-Aspartyl-tRNA(Asp). tRNA(Asp) + L-Aspartate + ATP <=> L-Aspartyl-tRNA(Asp) + Diphosphate + AMP (R05577, EC 6.1.1.12). Catalysed by aspartyl-tRNA synthetase: PFL1_04773; aspartyl-tRNA synthetase: PFL1_03273; ergosteryl-3beta-O-L-aspartate synthase: PFL1_06798.
- L-Glutamate => L-Glutamyl-tRNA(Glu). tRNA(Glu) + L-Glutamate + ATP <=> L-Glutamyl-tRNA(Glu) + Diphosphate + AMP (R05578, EC 6.1.1.17). Catalysed by glutamyl-tRNA synthetase: PFL1_04324, PFL1_01574.
- L-Serine => L-Seryl-tRNA(Sec). ATP + L-Serine + tRNA(Sec) <=> AMP + Diphosphate + L-Seryl-tRNA(Sec) (R08218, EC 6.1.1.11). Catalysed by seryl-tRNA synthetase: PFL1_02712, PFL1_02288.
